MapMan bin: Secondary metabolism > terpenoids > carotenoid biosynthesis > apocarotenoids > zaxinone synthase (ZAS)
Species: Triticum aestivum
Database: MapMan bin assignment (PLAZA 5.0)
Identifier: 9.1.6.3.3
Parent bin: Secondary metabolism > terpenoids > carotenoid biosynthesis > apocarotenoids

Genes assigned to this bin (4):
LOC123121247, LOC123088681, LOC123111703, LOC123089290
